Organism: Geobacillus thermopakistaniensis. Proteins placed by automatic annotation (unreviewed entries).

Other members. Genes: efp (T260_08360, A0A7U9P782)

Pathway: polypeptide chain elongation (protein biosynthesis) in Geobacillus thermopakistaniensis.
